Cellulose degradation in Rhizoclosmatium globosum

Class: Glycan metabolism. Proteins placed by automatic annotation (unreviewed entries).

Other members. Genes: BCR33DRAFT_758763 (A0A1Y2BUW3), BCR33DRAFT_788797 (A0A1Y2BUX2)
